Hydrogen sulfide biosynthesis in Anoxybacteroides voinovskiense

Class: Sulfur metabolism. Proteins placed by automatic annotation (unreviewed entries).

Sub-pathway: sulfite from sulfate
Step 1 of 3: sulfate adenylyltransferase (EC 2.7.7.4). Genes: sat (GGR02_001162, A0A840DKL7)
  sulfate + ATP + H(+) = adenosine 5'-phosphosulfate + diphosphate [RHEA:18133]
Step 2 of 3: adenylyl-sulfate kinase (EC 2.7.1.25). Genes: cysC (GGR02_001161, A0A840DV43)
  adenosine 5'-phosphosulfate + ATP = 3'-phosphoadenylyl sulfate + ADP + H(+) [RHEA:24152]

Sub-pathway: hydrogen sulfide from sulfite (NADPH route)
Step 1 of 1: assimilatory sulfite reductase (NADPH) (EC 1.8.1.2). Genes: cysI (GGR02_000225, A0A840DSF6)
  hydrogen sulfide + 3 NADP(+) + 3 H2O = sulfite + 3 NADPH + 4 H(+) [RHEA:13801]
